Sterol biosynthesis

Organism: Helianthus annuus
Source: Plant Reactome R-HAN-1119370; GO: sterol biosynthetic process (GO:0016126)

Inferred computationally, by protein orthology, from the curated rice pathway; names of forms and residue numbers follow that pathway's proteins.

Parent pathway: Secondary metabolism

Steps, following the curated links (steps without a link are placed after those that make their inputs):

Step 1: (4alpha)-methyl-(5alpha)-ergosta-8,14,24(28)-trien-3beta-ol+NADPH->4alpha-methylfecosterol+NADP+
Reaction: (4alpha)-methyl-(5alpha)-ergosta-8,14,24(28)-trien-3beta-ol + NADPH → 4alpha-methylfecosterol + NADP+
Location: cytosol
Catalyst: LOC110924754, Delta14-sterol reductase activity (EC 1.3.1.70)
Next: step 2

Step 2: 4alpha-methylfecosterol->24-methylenelophenol
Reaction: 4alpha-methylfecosterol → 24-methylenelophenol
Location: cytosol
Catalyst: LOC110937955, cholestenol delta-isomerase activity (EC 5.3.3.5)
Where:
  24-methylenelophenol = 24-methylidenelophenol
Next: step 3

Step 3: 24-methylenesterol C-methyltransferase
Reaction: 24-methylenelophenol + AdoMet → 24-ethylidenelophenol + AdoHcy
Location: cytosol
Catalyst: Homologues of C-methyltransferase (LOC_OS03G04340.1), 24-methylenesterol C-methyltransferase activity (EC 2.1.1.143)
Where:
  AdoMet = S-adenosyl-L-methionine zwitterion
  24-ethylidenelophenol = (Z)-24-ethylidenelophenol
  AdoHcy = S-adenosyl-L-homocysteine zwitterion
  Homologues of C-methyltransferase (LOC_OS03G04340.1) = any of LOC110922323, LOC110911505

Step 4: Farnesyl-diphosphate farnesyltransferase
Reaction: FAPP → PPi + PSQPP
Location: cytosol
Catalyst: Homologues of squalene synthetase (LOC_OS07G10130.1), obsolete farnesyl-diphosphate farnesyltransferase activity (EC 2.5.1.21)
Where:
  FAPP = 2-trans,6-trans-farnesyl diphosphate(3-)
  PSQPP = presqualene diphosphate
  Homologues of squalene synthetase (LOC_OS07G10130.1) = any of LOC110912998, LOC110884690
Next: step 5

Step 5: presqualene diphosphate+NAD(P)H->squalene+NAD(P)++diphosphate
Reaction: PSQPP + NAD(P)H → SQNE + NAD(P)+ + PPi
Location: cytosol
Catalyst: Homologues of squalene synthetase (LOC_OS07G10130.1), obsolete farnesyl-diphosphate farnesyltransferase activity (EC 2.5.1.21)
Where:
  NAD(P)H = any of NADH, NADPH
  SQNE = squalene
  NAD(P)+ = any of NAD+, NADP+

Step 6: Cycloartenol synthase
Reaction: SQOX → cycloartenol
Location: cytosol
Catalyst: HanXRQr2_Chr05g0200071, cycloartenol synthase activity (EC 5.4.99.8)
Where:
  SQOX = (S)-2,3-epoxysqualene
Next: step 7

Step 7: S-adenosyl-L-methionine+cycloartenol->S-adenosyl-L-homocysteine+24-methylenecycloartenol
Reaction: AdoMet + cycloartenol → AdoHcy + 24-methylenecycloartenol
Location: cytosol
Catalyst: Homologues of cycloartenol-C-24-methyltransferase 1 (LOC_OS07G10600.1), sterol 24-C-methyltransferase activity (EC 2.1.1.41)
Where:
  Homologues of cycloartenol-C-24-methyltransferase 1 (LOC_OS07G10600.1) = any of LOC110921577, LOC110918161

Step 8: 5-dehydro episterol+NADPH->24-methylenecholesterol+NADP+
Reaction: 5-dehydro episterol + NADPH → 24-methylenecholesterol + NADP+
Location: cytosol
Catalyst: Homologues of delta14-sterol reductase (LOC_OS02G26650.1), 7-dehydrocholesterol reductase activity (EC 1.3.1.21)
Where:
  Homologues of delta14-sterol reductase (LOC_OS02G26650.1) = any of LOC110886362, LOC110894124

Genes (11): HanXRQr2_Chr05g0200071, LOC110884690, LOC110886362, LOC110894124, LOC110911505, LOC110912998, LOC110918161, LOC110921577, LOC110922323, LOC110924754, LOC110937955